# Carbon fixation pathways in prokaryotes - Maribellus comscasis
KEGG pathway mcos00720
Organism: Maribellus comscasis (Prokaryotes > Bacteria > Bacteroidota > Maribellus)
Genes are placed on KEGG's reference pathway by orthology. The organism may not use every step.
Class: Metabolism > Energy metabolism

Carbon fixation is an important pathway for autotrophs living in various environments. Plants and cyanobacteria fix CO2 as organic compounds using solar energy mainly by the reductive pentose phosphate cycle (also called Calvin cycle, Calvin-Benson cycle, or Calvin-Benson-Bassham cycle). There are, at least, five additional carbon fixation pathways known to exist in autotrophic bacteria and archaea, which differ in reducing compounds, energy source, and oxygen sensitivity of enzymes. (i) The reductive citric acid cycle (Arnon-Buchanan cycle) is found in microaerophiles and anaerobes, such as green sulfur bacteria. In one complete turn of this cycle, four molecules of CO2 are fixed by the enzymes that are sensitive to oxygen, resulting in the production of one molecule of oxaloacetate, which is itself an intermediate of the cycle. (ii) The reductive acetyl-CoA pathway (Wood-Ljungdahl pathway) is found in strictly anaerobic bacteria and archaea (Proteobacteria, Planctomycetes, Spirochaetes, and Euryarchaeota), some of which are methane-forming. A bifunctional enzyme, carbon monoxide dehydrogenase/acetyl-CoA synthase, catalyzes the reactions from CO2 to CO and from CO2 to a methyl group, and then to generate acetyl-CoA. (iii) The 3-hydroxypropionate bicycle is found in some green non-sulphur bacteria of the family Chloroflexaceae. In one complete turn of this bicycle, three molecules of bicarbonate are converted into one molecule of pyruvate. In addition, this bicycle provides the secondary benefit of useful intermediates for biosynthesis: acetyl-CoA, glyoxylate, and succinyl-CoA. (iv) The hydroxypropionate-hydroxybutyrate cycle is found in aerobic Crenarchaeota, Acidianus, Metallosphaera, and Sulfolobales. Some of the intermediates and the carboxylation reactions are the same as in the 3-hydroxypropionate bicycle. One complete turn of this cycle generates two molecules of acetyl-CoA, one of which is reutilized in the the cycle and the other is removed for cell material biosynthesis. (v) The dicarboxylate-hydroxybutyrate cycle was named after its intermediates: succinate (a kind of dicarboxylate) and hydroxybutyrate. This cycle has been found only in Ignicoccus hospitals, a strictly anaerobic hyperthermophilic archaea. Recent genome study suggests that this cycle may exist in Desulfurococcales (to which Ignicoccus belongs) and Thermoproteales (a taxon close to the origin of archaea). The first half of the cycle, from acetyl-CoA to succinate-CoA, corresponds to the reductive citric acid cycle and the latter half of the cycle, from succinate-CoA to two molecules of acetyl-CoA, corresponds to the hydroxypropionate-hydroxybutyrate cycle.

## Reductive citrate cycle (Arnon-Buchanan cycle) (module M00173, partly present)
1) Acetyl-CoA => Pyruvate. 2 Reduced ferredoxin + Acetyl-CoA + CO2 + 2 H+ <=> 2 Oxidized ferredoxin + Pyruvate + CoA (R01196, EC 1.2.7.1, 1.2.7.11). Catalysed by 2-oxoglutarate/2-oxoacid ferredoxin oxidoreductase subunit alpha: vorB (GM418_28350), GM418_18050; 2-oxoglutarate/2-oxoacid ferredoxin oxidoreductase subunit beta: GM418_28345, GM418_18055; pyruvate-ferredoxin/flavodoxin oxidoreductase: nifJ (GM418_02800). Alternatively: Pyruvate + CoA + Oxidized flavodoxin <=> Acetyl-CoA + CO2 + Reduced flavodoxin (R10866, EC 1.2.8.1). Catalysed by pyruvate-ferredoxin/flavodoxin oxidoreductase: nifJ.
2) Pyruvate => Phosphoenolpyruvate. ATP + Pyruvate + Orthophosphate <=> AMP + Phosphoenolpyruvate + Diphosphate (R00206, EC 2.7.9.1). Catalysed by pyruvate, orthophosphate dikinase: GM418_04085.
3) Phosphoenolpyruvate => Oxaloacetate. Orthophosphate + Oxaloacetate <=> H2O + Phosphoenolpyruvate + CO2 (R00345, EC 4.1.1.31). Catalysed by phosphoenolpyruvate carboxylase: GM418_01715.
Alternative to steps 2-3: Pyruvate => Oxaloacetate. ATP + Pyruvate + HCO3- <=> ADP + Orthophosphate + Oxaloacetate (R00344, EC 6.4.1.1). Catalysed by pyruvate carboxylase subunit B: GM418_21775.
4) Oxaloacetate => (S)-Malate. (S)-Malate + NAD+ <=> Oxaloacetate + NADH + H+ (R00342, EC 1.1.1.37). Catalysed by malate dehydrogenase: mdh (GM418_09295).
5) (S)-Malate <=> Fumarate. (S)-Malate <=> Fumarate + H2O (R01082, EC 4.2.1.2). Catalysed by fumarate hydratase, class I: GM418_26520; fumarate hydratase, class II: fumC (GM418_28515).
6) Fumarate <=> Succinate. Quinone + Succinate <=> Hydroquinone + Fumarate (R02164, EC 1.3.5.1). Catalysed by succinate dehydrogenase flavoprotein subunit: sdhA (GM418_15140); succinate dehydrogenase iron-sulfur subunit: GM418_15145; succinate dehydrogenase cytochrome b subunit: GM418_15135.
7) Succinate => Succinyl-CoA. ATP + Succinate + CoA <=> ADP + Orthophosphate + Succinyl-CoA (R00405, EC 6.2.1.5). Catalysed by succinyl-CoA synthetase alpha subunit: sucD (GM418_16850); succinyl-CoA synthetase beta subunit: sucC (GM418_16845).
8) Succinyl-CoA => 2-Oxoglutarate. 2 Reduced ferredoxin + Succinyl-CoA + CO2 + 2 H+ <=> 2 Oxidized ferredoxin + 2-Oxoglutarate + CoA (R01197, EC 1.2.7.11, 1.2.7.3). Catalysed by 2-oxoglutarate/2-oxoacid ferredoxin oxidoreductase subunit alpha: vorB, GM418_18050; 2-oxoglutarate/2-oxoacid ferredoxin oxidoreductase subunit beta: GM418_28345, GM418_18055; 2-oxoglutarate ferredoxin oxidoreductase subunit delta: GM418_28355; 2-oxoglutarate ferredoxin oxidoreductase subunit gamma: GM418_28340.
9) 2-Oxoglutarate => Isocitrate. Isocitrate + NADP+ <=> 2-Oxoglutarate + CO2 + NADPH + H+ (R00267, EC 1.1.1.42). Catalysed by isocitrate dehydrogenase: GM418_03780, GM418_03785.
10) Isocitrate => cis-Aconitate. Isocitrate <=> cis-Aconitate + H2O (R01900, EC 4.2.1.3). Catalysed by aconitate hydratase: GM418_03775, GM418_04505.
11) cis-Aconitate => Citrate. Citrate <=> cis-Aconitate + H2O (R01325, EC 4.2.1.3). Catalysed by aconitate hydratase: GM418_03775, GM418_04505.
12) Citrate => (3S)-Citryl-CoA. Reaction R01322. No gene is listed for this step.
13) (3S)-Citryl-CoA => Oxaloacetate + Acetyl-CoA. Reaction R00354. No gene is listed for this step.

## Further reactions
Acetyl-CoA => Malonyl-CoA. ATP + Acetyl-CoA + HCO3- <=> ADP + Orthophosphate + Malonyl-CoA (R00742, EC 6.4.1.2). Catalysed by acetyl-CoA carboxylase, biotin carboxylase subunit: accC (GM418_31330).
(S)-Methylmalonyl-CoA => (R)-Methylmalonyl-CoA. (R)-Methylmalonyl-CoA <=> (S)-Methylmalonyl-CoA (R02765, EC 5.1.99.1). Catalysed by methylmalonyl-CoA/ethylmalonyl-CoA epimerase: mce (GM418_28145).
(R)-Methylmalonyl-CoA <=> Succinyl-CoA (R00833, EC 5.4.99.2). Catalysed by methylmalonyl-CoA mutase: GM418_13235, scpA (GM418_13245).
10-Formyltetrahydrofolate => 5,10-Methenyltetrahydrofolate. 5,10-Methenyltetrahydrofolate + H2O <=> 10-Formyltetrahydrofolate + H+ (R01655, EC 3.5.4.9). Catalysed by methylenetetrahydrofolate dehydrogenase (NADP+) / methenyltetrahydrofolate cyclohydrolase: folD (GM418_04450).
5,10-Methenyltetrahydrofolate => 5,10-Methylenetetrahydrofolate. 5,10-Methylenetetrahydrofolate + NADP+ <=> 5,10-Methenyltetrahydrofolate + NADPH (R01220, EC 1.5.1.5). Catalysed by methylenetetrahydrofolate dehydrogenase (NADP+) / methenyltetrahydrofolate cyclohydrolase: folD.
5,10-Methylenetetrahydrofolate => 5-Methyltetrahydrofolate. 5-Methyltetrahydrofolate + NAD+ <=> 5,10-Methylenetetrahydrofolate + NADH + H+ (R07168, EC 1.5.1.54). Catalysed by methylenetetrahydrofolate reductase (NADH): metF (GM418_14060).
Acetate => Acetyl-CoA. ATP + Acetate + CoA <=> AMP + Diphosphate + Acetyl-CoA (R00235, EC 6.2.1.1). Catalysed by acetyl-CoA synthetase: GM418_24625, acs (GM418_02700).
